Pyridoxine 5'-phosphate biosynthesis in Aquella oligotrophica

Class: Cofactor biosynthesis. Proteins placed by automatic annotation (unreviewed entries).

Sub-pathway: pyridoxine 5'-phosphate from D-erythrose 4-phosphate
Step 3 of 5: phosphoserine transaminase (EC 2.6.1.52). Genes: serC (CUN60_12185, A0A2I7N980)
  4-(phosphooxy)-L-threonine + 2-oxoglutarate = (R)-3-hydroxy-2-oxo-4-phosphooxybutanoate + L-glutamate [RHEA:16573]
  O-phospho-L-serine + 2-oxoglutarate = 3-phosphooxypyruvate + L-glutamate [RHEA:14329]
Step 5 of 5: pyridoxine 5'-phosphate synthase (EC 2.6.99.2). Genes: pdxJ (CUN60_12390, A0A2I7N9V7)
  3-amino-2-oxopropyl phosphate + 1-deoxy-D-xylulose 5-phosphate = pyridoxine 5'-phosphate + phosphate + 2 H2O + H(+) [RHEA:15265]
